MapMan bin: Carbohydrate metabolism > mannose metabolism
Species: Carica papaya
Database: MapMan bin assignment (PLAZA 5.0)
Identifier: 3.6
Parent bin: Carbohydrate metabolism
Child terms with annotated genes: Carbohydrate metabolism > mannose metabolism > phosphomannose isomerase (PMI) (1); Carbohydrate metabolism > mannose metabolism > phosphomannomutase (2); Carbohydrate metabolism > mannose metabolism > aldose 6-phosphate reductase (1); Carbohydrate metabolism > mannose metabolism > phosphosugar phosphatase (1)

Carbohydrate metabolism > mannose metabolism > phosphomannose isomerase (PMI) (1):
Cpa.g.sc282.4

Carbohydrate metabolism > mannose metabolism > phosphomannomutase (2):
- Cpa.g.sc53.86
- Cpa.g.sc2.243

Carbohydrate metabolism > mannose metabolism > aldose 6-phosphate reductase (1):
Cpa.g.sc150.11

Carbohydrate metabolism > mannose metabolism > phosphosugar phosphatase (1):
Cpa.g.sc74.91
